CRISPR-Cas system in Pontimonas salivibrio CL-TW6

Genome GCF_002950575.1 (Actinomycetota); 1 of 46 orthologous groups present.

- Csa3, CRISPR-associated protein Csa3, CARF domain (COG3415): C3B54_RS02295 (WP_104913062.1, 391 aa)
Not found in this genome: Cas3 (COG1203), Csm5 (COG1332), Cmr4 (COG1336), Csm3 (COG1337), Cas2 (COG1343), Cas10 (COG1353), Cmr1 (COG1367), Csm2 (COG1421), Cas4 (COG1468), Csx1 (COG1517), Cas1 (COG1518), Csm4 (COG1567), Cas6 (COG1583), Cmr6 (COG1604), Cas5 (COG1688), Cmr3 (COG1769), Cas7 (COG1857), Cas3 (COG2254), Cmr5 (COG3337), Cas9 (COG3513), Cas7 (COG3649), Csm6 (COG4006), Cas4 (COG4343), Cas6a (COG5551), Cas10d (COG5930), Cas12a (COG5931), Cas3f (COG5932), Cas5f (COG5933), Cas6e (COG5934), Cas6f (COG5935), Cas7f (COG5936), Cas8a4 (COG5937), Cas8b1 (COG5938), Cas8b2 (COG5939), Cas8b3 (COG5940), Cas8c (COG5941), Cas8e (COG5942), Cas8f (COG5943), Cas8g1 (COG5944), Csb1gr7 (COG5945), Csb5gr5 (COG5946), Csc1gr5 (COG5947), Csc2gr7 (COG5948), Cse2gr11 (COG5949), Csx10gr5 (COG5950)
